MapMan bin: Nutrient uptake > metal homeostasis > copper > uptake transport > copper chaperone (CCH)
Species: Avicennia marina
Database: MapMan bin assignment (PLAZA 5.0)
Identifier: 25.4.3.2.2
Parent bin: Nutrient uptake > metal homeostasis > copper > uptake transport

Genes assigned to this bin (1):
- MSTRG.9104
